Glyoxylate cycle in Gluconacetobacter aggeris

Class: Carbohydrate metabolism. Proteins placed by automatic annotation (unreviewed entries).

Sub-pathway: (S)-malate from isocitrate
Step 2 of 2: malate synthase (EC 2.3.3.9). Genes: glcB (HLH36_07560, A0A7W4NW34)
  glyoxylate + acetyl-CoA + H2O = (S)-malate + CoA + H(+) [RHEA:18181]
